Organism: Asparagus officinalis
Source: MapMan bin assignment (PLAZA 5.0)

Genes assigned to this bin (1):
- evm.TU.AsparagusV1_04.2578.V1.1

MapMan bin: Protein biosynthesis > organelle machinery > plastidial ribosome > plastidial ribosome-associated proteins > ribosome biogenesis GTPase (RgbA)
Identifier: 17.7.2.3.7
Parent bin: Protein biosynthesis > organelle machinery > plastidial ribosome > plastidial ribosome-associated proteins
